Regulon: Scf00767.g21570 targets
Species: Utricularia gibba
Database: PlantRegMap
Method: promoter motif matches that lie in conserved elements or pass the FunTFBS conservation filter

Targets with a functional binding site (FunTFBS) (2):
Scf00007.g1226, Scf00400.g17003

Targets with a motif in a conserved element (48):
Scf00005.g1008, Scf00006.g1152, Scf00008.g1453, Scf00009.g1480, Scf00014.g2120, Scf00025.g3257, Scf00028.g3524, Scf00031.g3893, Scf00041.g4761, Scf00043.g4965, Scf00044.g5043, Scf00065.g6498, Scf00074.g6992, Scf00083.g7534, Scf00086.g7690, Scf00096.g8261, Scf00110.g8938, Scf00118.g9387, Scf00122.g9566, Scf00141.g10304, Scf00141.g10305, Scf00158.g10961, Scf00187.g11877, Scf00204.g12464, Scf00219.g12963,
Scf00227.g13168, Scf00235.g13437, Scf00318.g15374, Scf00336.g15733, Scf00336.g15734, Scf00400.g17007, Scf00428.g17506, Scf00447.g17835, Scf00467.g18164, Scf00487.g18480, Scf00499.g18667, Scf00536.g19152, Scf00596.g19898, Scf00652.g20487, Scf00671.g20686, Scf00689.g20817, Scf00775.g21647, Scf00806.g21924, Scf00835.g22116, Scf00859.g22305, Scf00932.g22795, Scf00954.g22930, Scf01126.g23832
